N(7)-methylguanine-tRNA biosynthesis in Lysinibacillus odysseyi 34hs-1 = NBRC 100172

Class: tRNA modification. Proteins placed by automatic annotation (unreviewed entries).

Member: tRNA (guanine(46)-N(7))-methyltransferase (EC 2.1.1.33). Genes: trmB (CD32_03005, A0A0A3IY40)
  guanosine(46) in tRNA + S-adenosyl-L-methionine = N(7)-methylguanosine(46) in tRNA + S-adenosyl-L-homocysteine [RHEA:42708]
